Lipoprotein biosynthesis (N-acyl transfer) in Williamwhitmania taraxaci

Class: Protein modification. Proteins placed by automatic annotation (unreviewed entries).

Member: apolipoprotein N-acyltransferase (EC 2.3.1.269). Genes: lnt (SAMN05216323_100959, A0A1G6HCS9)
  N-terminal S-1,2-diacyl-sn-glyceryl-L-cysteinyl-[lipoprotein] + a glycerophospholipid = N-acyl-S-1,2-diacyl-sn-glyceryl-L-cysteinyl-[lipoprotein] + a 2-acyl-sn-glycero-3-phospholipid + H(+) [RHEA:48228]
